Hypophosphatasia (SMP0125622)

Organism: Homo sapiens
Category: Metabolite Pathway / Disease

Summary:
Infantile hypophosphatasia, also called I-HPP, is a severe, rare and fatal metabolic bone disease and an inborn error of metabolism. I-HPP is caused by a defective alkaline phosphatase, tissue-nonspecific isozyme, which catalyzes the conversion of pyridoxal 5'-phosphate into pyridoxal and conversion of pyridoxamine 5'-phosphate to pyridoxamine. Both products are important for later metabolism. Early symptoms of the disorder include poor feeding, irritability, hypotonia (state of low muscle tone), failure to thrive and seizures.. Treatment with enzyme replacement therapy using bone-targeting recombinant alkaline phosphatase is very effective. It is a very rare genetic disease happened in infant, with 90 cases have been reported to date.

Proteins:
Alkaline phosphatase, tissue-nonspecific isozyme (ALPL, P05186); Pyridoxine-5'-phosphate oxidase (PNPO, Q9NVS9); Aldehyde oxidase (AOX1, Q06278); Pyridoxal kinase (PDXK, O00764); Pyridoxal phosphate phosphatase (PDXP, Q96GD0)

Compounds and other labels in the diagram:
2-Methyl-3-hydroxy-5-formylpyridine-4-carboxylate; 3-Hydroxy-2-methylpyridine-4,5-dicarboxylate; 4-Pyridoxic acid; Ammonia; FAD; Flavin Mononucleotide; Gluconeogenesis; Glycine; Glycolaldehyde; Hydrogen peroxide; Magnesium; Molybdopterin; Oxygen; Phosphoric acid; Pyridoxal; Pyridoxal 5'-phosphate; Pyridoxamine; Pyridoxamine 5'-phosphate; Pyridoxine; Pyridoxine 5'-phosphate; Water

Reactions among these elements:
1. Pyridoxamine + Water + Oxygen => Pyridoxal + Ammonia + Hydrogen peroxide; enzyme: Pyridoxine-5'-phosphate oxidase (PNPO)
2. Pyridoxal + Oxygen + Water => 4-Pyridoxic acid + Hydrogen peroxide; enzyme: Aldehyde oxidase (AOX1)
3. Pyridoxine + Oxygen <= Pyridoxal + Hydrogen peroxide; enzyme: Pyridoxine-5'-phosphate oxidase (PNPO)
4. Pyridoxamine + Adenosine triphosphate => Pyridoxamine 5'-phosphate + Adenosine diphosphate; enzyme: Pyridoxal kinase
5. Pyridoxamine 5'-phosphate + Water + Oxygen => Pyridoxal 5'-phosphate + Ammonia + Hydrogen peroxide; enzyme: Pyridoxine-5'-phosphate oxidase (PNPO)
6. Pyridoxal 5'-phosphate + Water <= Pyridoxal + Phosphoric acid; enzyme: Alkaline phosphatase, tissue-nonspecific isozyme (ALPL), Pyridoxal kinase (PDXK), Pyridoxal phosphate phosphatase (PDXP)
7. Pyridoxamine + Phosphoric acid => Pyridoxamine 5'-phosphate + Water; enzyme: Pyridoxal kinase (PDXK), Pyridoxal phosphate phosphatase (PDXP), Alkaline phosphatase, tissue-nonspecific isozyme (ALPL)
8. Pyridoxine + Phosphoric acid => Pyridoxine 5'-phosphate + Water; enzyme: Pyridoxal kinase (PDXK), Pyridoxal phosphate phosphatase (PDXP), Alkaline phosphatase, tissue-nonspecific isozyme (ALPL)
9. Pyridoxine 5'-phosphate + Oxygen <= Pyridoxal 5'-phosphate + Hydrogen peroxide; enzyme: Pyridoxine-5'-phosphate oxidase (PNPO)
10. Pyridoxine + Adenosine triphosphate => Pyridoxine 5'-phosphate + Adenosine diphosphate + Hydrogen Ion; enzyme: Pyridoxal kinase

References:
PMID 3128473, PMID 20301329, PMID 2192606, PMID 8406453, PMID 3532105, PMID 3165380, PMID 15772097, PMID 14702039, PMID 16625196, PMID 17022944, PMID 23857892, PMID 8248161, PMID 9099727, PMID 15154080